Tetrahydrofolate biosynthesis in Paenibacillus solani

Class: Cofactor biosynthesis. Proteins placed by automatic annotation (unreviewed entries).

Sub-pathway: 2-amino-4-hydroxy-6-hydroxymethyl-7,8-dihydropteridine diphosphate from 7,8-dihydroneopterin triphosphate
Step 3 of 4: dihydroneopterin aldolase (EC 4.1.2.25). Genes: AM231_24390 (A0A0M1N0Y5)
  7,8-dihydroneopterin = 6-hydroxymethyl-7,8-dihydropterin + glycolaldehyde [RHEA:10540]
Step 4 of 4: 2-amino-4-hydroxy-6-hydroxymethyldihydropteridine diphosphokinase (EC 2.7.6.3). Genes: AM231_24385 (A0A0M1N194)
  6-hydroxymethyl-7,8-dihydropterin + ATP = (7,8-dihydropterin-6-yl)methyl diphosphate + AMP + H(+) [RHEA:11412]

Sub-pathway: 7,8-dihydrofolate from 2-amino-4-hydroxy-6-hydroxymethyl-7,8-dihydropteridine diphosphate and 4-aminobenzoate
Step 1 of 2: dihydropteroate synthase (EC 2.5.1.15). Genes: AM231_24395 (A0A0M1N0Y2)
  (7,8-dihydropterin-6-yl)methyl diphosphate + 4-aminobenzoate = 7,8-dihydropteroate + diphosphate [RHEA:19949]

Sub-pathway: 5,6,7,8-tetrahydrofolate from 7,8-dihydrofolate
Step 1 of 1: dihydrofolate reductase (EC 1.5.1.3). Genes: AM231_07135 (A0A0M1P4J3)
  (6S)-5,6,7,8-tetrahydrofolate + NADP(+) = 7,8-dihydrofolate + NADPH + H(+) [RHEA:15009]
